Organism: Setaria viridis
Source: MapMan bin assignment (PLAZA 5.0)

Genes assigned to this bin (3):
- LOC117836072 (ras-related protein RABH1b)
- LOC117843605 (ras-related protein RABH1b)
- LOC117844904 (ras-related protein RABH1b)

MapMan bin: Vesicle trafficking > post-Golgi trafficking > vesicle tethering > RAB-GTPase activities > H-class RAB GTPase
Identifier: 22.3.4.1.8
Parent bin: Vesicle trafficking > post-Golgi trafficking > vesicle tethering > RAB-GTPase activities
